Organism: Roseovarius marisflavi. Proteins placed by automatic annotation (unreviewed entries).

Member: thymidylate synthase (FAD) (EC 2.1.1.148). Genes: thyX (SAMN05444414_103218, A0A1M6X096)
  dUMP + (6R)-5,10-methylene-5,6,7,8-tetrahydrofolate + NADPH + H(+) = dTMP + (6S)-5,6,7,8-tetrahydrofolate + NADP(+) [RHEA:29043]

Pathway: dTTP biosynthesis (pyrimidine metabolism) in Roseovarius marisflavi.
